Minicystis-rosea (paromita98/RECONSTRUCTION-OF-GENOME-SCALE-METABOLIC-MODEL): heptadecane biosynthesis
Organism: Minicystis rosea
4 reactions.

reaction | equation | compartment | EC | gene rule | PMID
myristate-[acyl-carrier-protein] ligase | ATP + ACP + Myristic acid → H+ + AMP + PPi + Myristoyl-ACP | cytosol | 6.2.1.20 | - | -
laurate-[acyl-carrier-protein] ligase | ATP + ACP + ddca → H+ + AMP + PPi + Dodecanoyl-ACP | cytosol | 6.2.1.20 | - | -
acyl-[acyl-carrier-protein] synthetase  (n-C10:0) | ATP + ACP + Decanoate → H+ + AMP + PPi + Decanoyl-ACP | cytosol | 6.2.1.20 | - | -
acyl-[acyl-carrier-protein] synthetase  (n-C8:0) | ATP + ACP + octanoate → H+ + AMP + PPi + Octanoyl-ACP | cytosol | 6.2.1.20 | - | -